Glycerophospholipid metabolism in Aromatoleum tolulyticum

Class: Membrane lipid metabolism. Proteins placed by automatic annotation (unreviewed entries).

Member: glycerol-3-phosphate dehydrogenase [NAD(P)(+)] (EC 1.1.1.94); glycerol-3-phosphate dehydrogenase (NAD(+)) (EC 1.1.1.8). Genes: gpsA (SAMN05421829_10470, A0A1N6SEZ0)
  sn-glycerol 3-phosphate + NAD(+) = dihydroxyacetone phosphate + NADH + H(+) [RHEA:11092]
  sn-glycerol 3-phosphate + NADP(+) = dihydroxyacetone phosphate + NADPH + H(+) [RHEA:11096]
